Organism: Streptomyces pacificus. Proteins placed by automatic annotation (unreviewed entries).

Sub-pathway: L-glutamate 5-semialdehyde from L-glutamate
Step 1 of 2: glutamate 5-kinase (EC 2.7.2.11). Genes: proB (SCWH03_03320, A0A6A0AQH1)
  L-glutamate + ATP = L-glutamyl 5-phosphate + ADP [RHEA:14877]
Step 2 of 2: glutamate-5-semialdehyde dehydrogenase (EC 1.2.1.41). Genes: proA (SCWH03_03340, A0A6A0AMI3)
  L-glutamate 5-semialdehyde + phosphate + NADP(+) = L-glutamyl 5-phosphate + NADPH + H(+) [RHEA:19541]

Sub-pathway: L-proline from L-glutamate 5-semialdehyde
Step 1 of 1: pyrroline-5-carboxylate reductase (EC 1.5.1.2). Genes: proC (SCWH03_54900, A0A6A0B3G1)
  L-proline + NADP(+) = (S)-1-pyrroline-5-carboxylate + NADPH + 2 H(+) [RHEA:14109]
  L-proline + NAD(+) = (S)-1-pyrroline-5-carboxylate + NADH + 2 H(+) [RHEA:14105]

Not placed at a step:
Other members. Genes: rocD (SCWH03_22780, A0A6A0AT15)

Pathway: L-proline biosynthesis (amino-acid biosynthesis) in Streptomyces pacificus.
